One subsystem of KBase model GCF_000186365.1, a genome-scale metabolic model of Desulfurococcus mucosus DSM 2162: 5 reactions.
The model file names no subsystems; reactions are grouped by the subsystem or pathway that their identifiers have in BiGG, VMH, KEGG or MetaCyc, so a group may be only a fragment of its pathway.

reaction | equation | compartment | EC | gene rule | PMID
rxn03012 | L-2-Amino-6-oxopimelate => H2O + H+ + tetrahydrodipicolinate | cytosol | 3.5.99.- | - | -
2,3,4,5-Tetrahydrodipicolinate:NADP+ oxidoreductase | NADPH + H+ + Dihydrodipicolinate => NADP + tetrahydrodipicolinate | cytosol | 1.3.1.26 | - | -
UDP-N-acetylmuramoyl-L-alanyl-D-glutamate:(L)-meso-2,6-diaminoheptanedioate gamma-ligase (ADP-forming) | ATP + meso-2,6-Diaminopimelate + UDP-N-acetylmuramoyl-L-alanyl-D-glutamate => ADP + Phosphate + H+ + UDP-N-acetylmuramoyl-L-alanyl-D-gamma-glutamyl-meso-2-6-diaminopimelate | cytosol | 6.3.2.13 | - | -
UDP-N-acetylmuramoyl-L-alanyl-D-glutamyl-meso-2,6-diaminoheptanedioate:D-alanyl-D-alanine ligase(ADP-forming) | ATP + Ala-Ala + UDP-N-acetylmuramoyl-L-alanyl-D-gamma-glutamyl-meso-2-6-diaminopimelate => ADP + Phosphate + H+ + UDP-N-acetylmuramoyl-L-alanyl-D-glutamyl-6-carboxy-L-lysyl-D-alanyl- D-alanine | cytosol | 6.3.2.10, 6.3.2.15 | - | -
meso-2,6-diaminoheptanedioate carboxy-lyase (L-lysine-forming) | H+ + meso-2,6-Diaminopimelate => CO2 + L-Lysine | cytosol | 4.1.1.20 | - | -

Subsystem: Lysine biosynthesis